L-cysteine biosynthesis in Vibrio inusitatus NBRC 102082

Class: Amino-acid biosynthesis. Proteins placed by automatic annotation (unreviewed entries).

Sub-pathway: L-cysteine from L-serine
Step 1 of 2: serine O-acetyltransferase (EC 2.3.1.30). Genes: cysE (VIN01S_28380, A0A4Y3I0P2)
  L-serine + acetyl-CoA = O-acetyl-L-serine + CoA [RHEA:24560]
Step 2 of 2: cysteine synthase (EC 2.5.1.47). Genes: VIN01S_02090 (A0A4Y3HQU0)
  O-acetyl-L-serine + hydrogen sulfide = L-cysteine + acetate [RHEA:14829]
